Membrane Lipid Metabolism in Brevibacterium album DSM 18261
Subsystem of EMBL GEMs Brevibacterium album DSM 18261, a genome-scale metabolic model of Brevibacterium album DSM 18261. It holds 51 reactions and 28 genes.
The model file names no subsystems; reactions are grouped by the subsystem or pathway that their identifiers have in BiGG, VMH, KEGG or MetaCyc, so a group may be only a fragment of its pathway.

1. Acyl-CoA dehydrogenase (butanoyl-CoA) (ACOAD1f), EC 1.3.99.3
   Butanoyl-CoA + FAD <-> Crotonoyl-CoA + FADH2  (cytosol)
   Genes: WP_029087960.1 or WP_029088379.1 or WP_029088380.1 or WP_029088419.1 or WP_029088482.1 or WP_029089628.1

2. 3-hydroxyacyl-CoA dehydratase (3-hydroxybutanoyl-CoA) (ECOAH1), EC 4.2.1.55
   (S)-3-Hydroxybutanoyl-CoA <-> Crotonoyl-CoA + H2O  (cytosol)
   Genes: WP_029089552.1 or WP_029090322.1 or WP_051297272.1 or WP_051298063.1 or WP_084499565.1

3. Acyl-CoA dehydrogenase (hexanoyl-CoA) (ACOAD2f), EC 1.3.99.3
   FAD + Hexanoyl-CoA (n-C6:0CoA) <-> FADH2 + Trans-Hex-2-enoyl-CoA  (cytosol)
   Genes: WP_029087960.1 or WP_029088379.1 or WP_029088380.1 or WP_029088419.1 or WP_029088482.1 or WP_029089628.1

4. 3-hydroxyacyl-CoA dehydratase (3-hydroxyhexanoyl-CoA) (ECOAH2), EC 4.2.1.74
   (S)-3-Hydroxyhexanoyl-CoA <-> H2O + Trans-Hex-2-enoyl-CoA  (cytosol)
   Genes: WP_029089552.1 or WP_029090322.1 or WP_051297272.1 or WP_051298063.1 or WP_084499565.1

5. Acyl-CoA dehydrogenase (octanoyl-CoA) (ACOAD3f), EC 1.3.99.3
   FAD + Octanoyl-CoA (n-C8:0CoA) <-> FADH2 + Trans-Oct-2-enoyl-CoA  (cytosol)
   Genes: WP_029087960.1 or WP_029088379.1 or WP_029088380.1 or WP_029088419.1 or WP_029088482.1 or WP_029089628.1

6. 3-hydroxyacyl-CoA dehydratase (3-hydroxyoctanoyl-CoA) (ECOAH3), EC 4.2.1.74
   (S)-3-Hydroxyoctanoyl-CoA <-> H2O + Trans-Oct-2-enoyl-CoA  (cytosol)
   Genes: WP_029089552.1 or WP_029090322.1 or WP_051297272.1 or WP_051298063.1 or WP_084499565.1

7. Acyl-CoA dehydrogenase (dodecanoyl-CoA) (ACOAD5f), EC 1.3.99.3
   Dodecanoyl-CoA (n-C12:0CoA) + FAD -> Trans-Dodec-2-enoyl-CoA + FADH2  (cytosol)
   Genes: WP_029087960.1 or WP_029088379.1 or WP_029088380.1 or WP_029088419.1 or WP_029088482.1 or WP_029089628.1

8. 3-hydroxyacyl-CoA dehydratase (3-hydroxydodecanoyl-CoA) (ECOAH5), EC 4.2.1.74
   (S)-3-Hydroxydodecanoyl-CoA <-> Trans-Dodec-2-enoyl-CoA + H2O  (cytosol)
   Genes: WP_029089552.1 or WP_029090322.1 or WP_051297272.1 or WP_051298063.1 or WP_084499565.1

9. Acyl-CoA dehydrogenase (tetradecanoyl-CoA) (ACOAD6f), EC 1.3.99.3
   FAD + Tetradecanoyl-CoA (n-C14:0CoA) <-> FADH2 + Trans-Tetradec-2-enoyl-CoA  (cytosol)
   Genes: WP_029087960.1 or WP_029088379.1 or WP_029088380.1 or WP_029088419.1 or WP_029088482.1 or WP_029089628.1

10. 3-cis-2-trans-enoyl-CoA isomerase (CTECOAI6), EC 5.3.3.8
   Tetradecenoyl-CoA (n-C14:1CoA) <-> Trans-Tetradec-2-enoyl-CoA  (cytosol)
   Genes: WP_029089552.1 or WP_029090322.1 or WP_084499565.1

11. 3-hydroxyacyl-CoA dehydratase (3-hydroxytetradecanoyl-CoA) (ECOAH6), EC 4.2.1.74
   (S)-3-Hydroxytetradecanoyl-CoA <-> H2O + Trans-Tetradec-2-enoyl-CoA  (cytosol)
   Genes: WP_029089552.1 or WP_029090322.1 or WP_051297272.1 or WP_051298063.1 or WP_084499565.1

12. Acyl-CoA dehydrogenase (octadecanoyl-CoA) (ACOAD8f)
   FAD + Stearoyl-CoA (n-C18:0CoA) <-> FADH2 + Trans-Octadec-2-enoyl-CoA  (cytosol)
   Genes: WP_029087960.1 or WP_029088379.1 or WP_029088380.1 or WP_029088419.1 or WP_029088482.1 or WP_029089628.1

13. 3-cis-2-trans-enoyl-CoA isomerase (CTECOAI8), EC 5.3.3.8
   Octadecenoyl-CoA (n-C18:1CoA) <-> Trans-Octadec-2-enoyl-CoA  (cytosol)
   Genes: WP_029089552.1 or WP_029090322.1 or WP_084499565.1

14. 3-hydroxyacyl-CoA dehydratase (3-hydroxyoctadecanoyl-CoA) (ECOAH8), EC 4.2.1.134
   (S)-3-Hydroxyoctadecanoyl-CoA <-> H2O + Trans-Octadec-2-enoyl-CoA  (cytosol)
   Genes: WP_029089552.1 or WP_029090322.1 or WP_051298063.1 or WP_084499565.1

15. 3-cis-2-trans-enoyl-CoA isomerase (CTECOAI7), EC 5.3.3.8
   Hexadecenoyl-CoA (n-C16:1CoA) <-> Trans-Hexadec-2-enoyl-CoA  (cytosol)
   Genes: WP_029089552.1 or WP_029090322.1 or WP_084499565.1

16. Acyl-CoA dehydrogenase (hexadecanoyl-CoA) (ACOAD7f), EC 1.3.99.3
   FAD + Palmitoyl-CoA (n-C16:0CoA) <-> FADH2 + Trans-Hexadec-2-enoyl-CoA  (cytosol)
   Genes: WP_029087960.1 or WP_029088379.1 or WP_029088380.1 or WP_029088419.1 or WP_029088482.1 or WP_029089628.1

17. 3-hydroxyacyl-CoA dehydratase (3-hydroxyhexadecanoyl-CoA) (ECOAH7), EC 4.2.1.74
   (S)-3-Hydroxyhexadecanoyl-CoA <-> H2O + Trans-Hexadec-2-enoyl-CoA  (cytosol)
   Genes: WP_029089552.1 or WP_029090322.1 or WP_051297272.1 or WP_051298063.1 or WP_084499565.1

18. Acetyl-CoA C-acetyltransferase (ACACT1r), EC 2.3.1.9
   2 Acetyl-CoA <-> Acetoacetyl-CoA + CoA  (cytosol)
   Genes: WP_029088410.1 or WP_029088452.1 or WP_029088837.1 or WP_029089200.1 or WP_029089550.1 or WP_029089840.1

19. 3-hydroxyacyl-CoA dehydrogenase (acetoacetyl-CoA) (HACD1), EC 1.1.1.35
   Acetoacetyl-CoA + H+ + NADH <-> (S)-3-Hydroxybutanoyl-CoA + NAD+  (cytosol)
   Genes: WP_029088094.1 or WP_051297663.1 or WP_051298063.1

20. 3-hydroxyacyl-CoA dehydrogenase (acetoacetyl-CoA) (HACD1i), EC 1.1.1.35
   (S)-3-Hydroxybutanoyl-CoA + NAD+ -> Acetoacetyl-CoA + H+ + NADH  (cytosol)
   Genes: WP_029088142.1 or WP_051298063.1

21. 3-ketoacyl-CoA thiolase (KAT1), EC 2.3.1.9
   Acetoacetyl-CoA + CoA -> 2 Acetyl-CoA  (cytosol)
   Genes: WP_029089200.1 or WP_029089550.1

22. Acetyl-CoA C-acyltransferase (butanoyl-CoA) (r) (ACACT2r), EC 2.3.1.9
   Acetyl-CoA + Butanoyl-CoA <-> 3-Oxohexanoyl-CoA + CoA  (cytosol)
   Genes: WP_029088410.1 or WP_029089200.1 or WP_029089550.1

23. 3-hydroxyacyl-CoA dehydrogenase (3-oxohexanoyl-CoA) (HACD2), EC 1.1.1.35
   3-Oxohexanoyl-CoA + H+ + NADH <-> (S)-3-Hydroxyhexanoyl-CoA + NAD+  (cytosol)
   Genes: WP_029088094.1 or WP_051297663.1 or WP_051298063.1

24. 3-hydroxyacyl-CoA dehydrogenase (3-oxohexanoyl-CoA) (HACD2i), EC 1.1.1.35
   (S)-3-Hydroxyhexanoyl-CoA + NAD+ -> 3-Oxohexanoyl-CoA + H+ + NADH  (cytosol)
   Genes: WP_029088142.1 or WP_051298063.1

25. Acetyl-CoA C-acyltransferase (hexanoyl-CoA) (r) (ACACT3r), EC 2.3.1.9
   Acetyl-CoA + Hexanoyl-CoA (n-C6:0CoA) <-> 3-Oxooctanoyl-CoA + CoA  (cytosol)
   Genes: WP_029088410.1 or WP_029089200.1 or WP_029089550.1

26. 3-hydroxyacyl-CoA dehydrogenase (3-oxooctanoyl-CoA) (HACD3), EC 1.1.1.35
   3-Oxooctanoyl-CoA + H+ + NADH <-> (S)-3-Hydroxyoctanoyl-CoA + NAD+  (cytosol)
   Genes: WP_029088094.1 or WP_051297663.1 or WP_051298063.1

27. 3-hydroxyacyl-CoA dehydrogenase (3-oxooctanoyl-CoA) (HACD3i), EC 1.1.1.35
   (S)-3-Hydroxyoctanoyl-CoA + NAD+ -> 3-Oxooctanoyl-CoA + H+ + NADH  (cytosol)
   Genes: WP_029088142.1 or WP_051298063.1

28. Acetyl-CoA C-acyltransferase (octanoyl-CoA) (r) (ACACT4r), EC 2.3.1.9
   Acetyl-CoA + Octanoyl-CoA (n-C8:0CoA) <-> 3-Oxodecanoyl-CoA + CoA  (cytosol)
   Genes: WP_029088410.1 or WP_029089200.1 or WP_029089550.1

29. 3-hydroxyacyl-CoA dehydrogenase (3-oxodecanoyl-CoA) (HACD4), EC 1.1.1.35
   3-Oxodecanoyl-CoA + H+ + NADH <-> (S)-3-Hydroxydecanoyl-CoA + NAD+  (cytosol)
   Genes: WP_029088094.1 or WP_051297663.1 or WP_051298063.1

30. 3-hydroxyacyl-CoA dehydratase (3-hydroxydecanoyl-CoA) (ECOAH4), EC 4.2.1.74
   (S)-3-Hydroxydecanoyl-CoA <-> Trans-Dec-2-enoyl-CoA + H2O  (cytosol)
   Genes: WP_029089552.1 or WP_029090322.1 or WP_051297272.1 or WP_051298063.1 or WP_084499565.1

31. Acyl-CoA dehydrogenase (decanoyl-CoA) (ACOAD4f), EC 1.3.99.3
   Decanoyl-CoA (n-C10:0CoA) + FAD <-> Trans-Dec-2-enoyl-CoA + FADH2  (cytosol)
   Genes: WP_029087960.1 or WP_029088379.1 or WP_029088380.1 or WP_029088419.1 or WP_029088482.1 or WP_029089628.1

32. 3-hydroxyacyl-CoA dehydrogenase (3-oxodecanoyl-CoA) (HACD4i), EC 1.1.1.35
   (S)-3-Hydroxydecanoyl-CoA + NAD+ -> 3-Oxodecanoyl-CoA + H+ + NADH  (cytosol)
   Genes: WP_029088142.1 or WP_051298063.1

33. Acetyl-CoA C-acyltransferase (dodecanoyl-CoA) (r) (ACACT6r), EC 2.3.1.9
   Acetyl-CoA + Dodecanoyl-CoA (n-C12:0CoA) <-> 3-Oxotetradecanoyl-CoA + CoA  (cytosol)
   Genes: WP_029088410.1 or WP_029089200.1 or WP_029089550.1

34. 3-hydroxyacyl-CoA dehydrogenase (3-oxotetradecanoyl-CoA) (HACD6), EC 1.1.1.35
   3-Oxotetradecanoyl-CoA + H+ + NADH <-> (S)-3-Hydroxytetradecanoyl-CoA + NAD+  (cytosol)
   Genes: WP_029088094.1 or WP_051297663.1 or WP_051298063.1

35. 3-hydroxyacyl-CoA dehydrogenase (3-oxotetradecanoyl-CoA) (HACD6i), EC 1.1.1.35
   (S)-3-Hydroxytetradecanoyl-CoA + NAD+ -> 3-Oxotetradecanoyl-CoA + H+ + NADH  (cytosol)
   Genes: WP_029088142.1 or WP_051298063.1

36. Acetyl-CoA C-acyltransferase (tetradecanoyl-CoA) (r) (ACACT7r), EC 2.3.1.9
   Acetyl-CoA + Tetradecanoyl-CoA (n-C14:0CoA) <-> 3-Oxohexadecanoyl-CoA + CoA  (cytosol)
   Genes: WP_029088410.1 or WP_029089200.1 or WP_029089550.1

37. 3-hydroxyacyl-CoA dehydrogenase (3-oxohexadecanoyl-CoA) (HACD7), EC 1.1.1.35
   3-Oxohexadecanoyl-CoA + H+ + NADH <-> (S)-3-Hydroxyhexadecanoyl-CoA + NAD+  (cytosol)
   Genes: WP_029088094.1 or WP_051297663.1 or WP_051298063.1

38. 3-hydroxyacyl-CoA dehydrogenase (3-oxohexadecanoyl-CoA) (HACD7i), EC 1.1.1.35
   (S)-3-Hydroxyhexadecanoyl-CoA + NAD+ -> 3-Oxohexadecanoyl-CoA + H+ + NADH  (cytosol)
   Genes: WP_029088142.1 or WP_051298063.1

39. Acetyl-CoA acyltransferase (hexadecanoyl-CoA), (r) (ACACT8r)
   3-Oxooctadecanoyl-CoA + CoA <-> Acetyl-CoA + Palmitoyl-CoA (n-C16:0CoA)  (cytosol)
   Genes: WP_029088410.1 or WP_029089200.1 or WP_029089550.1

40. Acetyl-CoA carboxylase (ACCOAC), EC 6.4.1.2
   Acetyl-CoA + ATP + Bicarbonate -> ADP + H+ + Malonyl-CoA + Phosphate  (cytosol)
   Genes: WP_029089115.1 and WP_029089610.1

41. Malonyl-CoA-ACP transacylase (MCOATA), EC 2.3.1.86
   Acyl carrier protein + Malonyl-CoA <-> CoA + Malonyl-[acyl-carrier protein]  (cytosol)
   Genes: WP_029088633.1

42. Beta-ketoacyl-ACP synthase (KAS14), EC 2.3.1.86
   Acetyl-ACP + H+ + Malonyl-[acyl-carrier protein] -> Acyl carrier protein + Acetoacetyl-ACP + CO2  (cytosol)
   Genes: WP_029088498.1 or WP_029088636.1

43. Acetyl-CoA ACP transacylase (ACOATA), EC 2.3.1.86
   Acyl carrier protein + Acetyl-CoA <-> Acetyl-ACP + CoA  (cytosol)
   Genes: WP_029088498.1 or WP_029088636.1 or WP_051297420.1 or (WP_029088635.1 and WP_051297420.1)

44. Beta-ketoacyl-ACP synthase (2) (KAS15), EC 2.3.1.180
   Acetyl-CoA + H+ + Malonyl-[acyl-carrier protein] -> Acetoacetyl-ACP + CO2 + CoA  (cytosol)
   Genes: WP_029088636.1 or WP_051297420.1

45. 3-hydroxy-myristoyl-ACP synthesis (KAS16)
   Dodecanoyl-ACP (n-C12:0ACP) + 2 H+ + Malonyl-[acyl-carrier protein] + NADPH -> (R)-3-Hydroxytetradecanoyl-[acyl-carrier protein] + Acyl carrier protein + CO2 + NADP+  (cytosol)
   Genes: WP_029088636.1 and WP_029089839.1

46. Malonyl-ACP decarboxylase (MACPD), EC 4.1.1.87
   H+ + Malonyl-[acyl-carrier protein] -> Acetyl-ACP + CO2  (cytosol)
   Genes: WP_029088636.1

47. Acetyl-CoA C-acyltransferase (decanoyl-CoA) (r) (ACACT5r), EC 2.3.1.9
   3-Oxododecanoyl-CoA + CoA -> Acetyl-CoA + Decanoyl-CoA (n-C10:0CoA)  (cytosol)
   Genes: WP_029088410.1 or WP_029089200.1 or WP_029089550.1

48. 3-hydroxyacyl-CoA dehydrogenase (3-oxododecanoyl-CoA) (HACD5), EC 1.1.1.35
   3-Oxododecanoyl-CoA + H+ + NADH <-> (S)-3-Hydroxydodecanoyl-CoA + NAD+  (cytosol)
   Genes: WP_029088094.1 or WP_051297663.1 or WP_051298063.1

49. 3-hydroxyacyl-CoA dehydrogenase (3-oxododecanoyl-CoA) (HACD5i), EC 1.1.1.35
   (S)-3-Hydroxydodecanoyl-CoA + NAD+ -> 3-Oxododecanoyl-CoA + H+ + NADH  (cytosol)
   Genes: WP_029088142.1 or WP_051298063.1

50. 3-hydroxyacyl-CoA dehydrogenase (3-oxooctadecanoyl-CoA), peroxisomal (HACD8), EC 1.1.1.35
   3-Oxooctadecanoyl-CoA + H+ + NADH <-> (S)-3-Hydroxyoctadecanoyl-CoA + NAD+  (cytosol)
   Genes: WP_029088094.1 or WP_051297663.1 or WP_051298063.1

51. 3-hydroxyacyl-CoA dehydrogenase (3-oxooctadecanoyl-CoA) (HACD8i), EC 1.1.1.35
   (S)-3-Hydroxyoctadecanoyl-CoA + NAD+ -> 3-Oxooctadecanoyl-CoA + H+ + NADH  (cytosol)
   Genes: WP_051298063.1